Organism: Marchantia polymorpha
Source: MapMan bin assignment (PLAZA 5.0)

Transducer (4):
Mapoly0003s0271, Mapoly0014s0183, Mapoly0058s0044, Mapoly0064s0023

Substrate adaptor of SCF ubiquitin ligase (3):
Mapoly0027s0014, Mapoly0033s0071, Mapoly0043s0052

MapMan bin: Phytohormone action > gibberellin > perception and signal transduction
Identifier: 11.6.2
Parent bin: Phytohormone action > gibberellin
Child terms with annotated genes: Phytohormone action > gibberellin > perception and signal transduction > signal transducer (DELLA) (4); Phytohormone action > gibberellin > perception and signal transduction > substrate adaptor of SCF ubiquitin ligase (SLY) (3)
